Type IVB secretion/DNA transfer system in Microbacterium testaceum StLB037

Genome GCF_000202635.1 (Actinomycetota); 1 of 7 orthologous groups present.

- DotG, Type IVB secretion/DNA transfer system protein DotG/IcmE, contains pentapeptide repeats (COG1357): MTES_RS05650 (WP_013584247.1, 220 aa)
Not found in this genome: DotC (COG6034), DotD (COG6035), DotE (COG6036), DotF (COG6037), DotH (COG6038), DotN (COG6039)
